16bestgem Ectocarpus crouaniorum 2c MALE: fatty acid beta-oxidation II (peroxisome)
Organism: Ectocarpus crouaniorum
5 reactions and 31 genes.

1. 2,3,4-saturated fatty acyl-CoA synthetase (ACYLCOASYN-RXN)
   a 2,3,4-saturated fatty acid + CoA + ATP -> a 2,3,4-saturated fatty acyl CoA + diphosphate + AMP  (cytosol)
   Genes: (E_crouaniorum_2c_M_contig17_3691_1 and E_crouaniorum_2c_M_contig17_3688_1) or (E_crouaniorum_2c_M_contig1_872_1) or (E_crouaniorum_2c_M_contig42_12578_1) or (E_crouaniorum_2c_M_contig17_3691_1) or (E_crouaniorum_2c_M_contig17_3688_1) or (E_crouaniorum_2c_M_contig78_16745_1) or (E_crouaniorum_2c_M_contig11_1409_1)

2. acyl-CoA oxidase (RXN-11026)
   a 2,3,4-saturated fatty acyl CoA + dioxygen -> a (2E)-2-enoyl-CoA + hydrogen peroxide  (cytosol)
   Genes: (E_crouaniorum_2c_M_contig35_10744_1) or (E_crouaniorum_2c_M_contig35_10737_1) or (E_crouaniorum_2c_M_contig37_11161_1) or (E_crouaniorum_2c_M_contig44_12953_1)

3. enoyl-CoA hydratase (ENOYL-COA-HYDRAT-RXN)
   a (2E)-2-enoyl-CoA + H2O -> a 2,3,4-saturated (3S)-3-hydroxyacyl-CoA  (cytosol)
   Genes: (E_crouaniorum_2c_M_contig2_5133_1) or (E_crouaniorum_2c_M_contig22_6655_1) or (E_crouaniorum_2c_M_contig6_15297_1) or (E_crouaniorum_2c_M_contig6_15525_1) or (E_crouaniorum_2c_M_contig18_4223_1) or (E_crouaniorum_2c_M_contig7_16174_1) or (E_crouaniorum_2c_M_contig7_16424_1) or (E_crouaniorum_2c_M_contig9_17650_1) or (E_crouaniorum_2c_M_contig3_9127_1) or (E_crouaniorum_2c_M_contig2_5328_1) or (E_crouaniorum_2c_M_contig7_16174_1 and E_crouaniorum_2c_M_contig6_15525_1) or (E_crouaniorum_2c_M_contig12_1928_1) or (E_crouaniorum_2c_M_contig9_17395_1)

4. 3-hydroxyacyl-CoA dehydrogenase (OHACYL-COA-DEHYDROG-RXN)
   a 2,3,4-saturated (3S)-3-hydroxyacyl-CoA + NAD+ -> a 2,3,4-saturated 3-oxoacyl-CoA + NADH + H+  (cytosol)
   Genes: (E_crouaniorum_2c_M_contig24_7413_1) or (E_crouaniorum_2c_M_contig6_15297_1) or (E_crouaniorum_2c_M_contig33_10093_1 and E_crouaniorum_2c_M_contig12_1863_1) or (E_crouaniorum_2c_M_contig22_6655_1) or (E_crouaniorum_2c_M_contig22_6708_1) or (E_crouaniorum_2c_M_contig9_17650_1) or (E_crouaniorum_2c_M_contig7_16424_1) or (E_crouaniorum_2c_M_contig45_13059_1) or (E_crouaniorum_2c_M_contig23_7087_1) or (E_crouaniorum_2c_M_contig7_16356_1)

5. acetyl-CoA C-acyltransferase (KETOACYLCOATHIOL-RXN)
   a 2,3,4-saturated 3-oxoacyl-CoA + CoA -> a 2,3,4-saturated fatty acyl CoA + acetyl-CoA  (cytosol)
   Genes: (E_crouaniorum_2c_M_contig35_10744_1) or (E_crouaniorum_2c_M_contig22_6655_1) or (E_crouaniorum_2c_M_contig6_15297_1) or (E_crouaniorum_2c_M_contig25_7518_1) or (E_crouaniorum_2c_M_contig37_11113_1) or (E_crouaniorum_2c_M_contig45_13059_1)

Genes: E_crouaniorum_2c_M_contig17_3691_1, E_crouaniorum_2c_M_contig17_3688_1, E_crouaniorum_2c_M_contig1_872_1, E_crouaniorum_2c_M_contig42_12578_1, E_crouaniorum_2c_M_contig78_16745_1, E_crouaniorum_2c_M_contig11_1409_1, E_crouaniorum_2c_M_contig2_5133_1, E_crouaniorum_2c_M_contig22_6655_1, E_crouaniorum_2c_M_contig6_15297_1, E_crouaniorum_2c_M_contig6_15525_1, E_crouaniorum_2c_M_contig18_4223_1, E_crouaniorum_2c_M_contig7_16174_1, E_crouaniorum_2c_M_contig7_16424_1, E_crouaniorum_2c_M_contig9_17650_1, E_crouaniorum_2c_M_contig3_9127_1, E_crouaniorum_2c_M_contig2_5328_1, E_crouaniorum_2c_M_contig12_1928_1, E_crouaniorum_2c_M_contig9_17395_1, E_crouaniorum_2c_M_contig35_10744_1, E_crouaniorum_2c_M_contig25_7518_1, E_crouaniorum_2c_M_contig37_11113_1, E_crouaniorum_2c_M_contig45_13059_1, E_crouaniorum_2c_M_contig24_7413_1, E_crouaniorum_2c_M_contig33_10093_1, E_crouaniorum_2c_M_contig12_1863_1, E_crouaniorum_2c_M_contig22_6708_1, E_crouaniorum_2c_M_contig23_7087_1, E_crouaniorum_2c_M_contig7_16356_1, E_crouaniorum_2c_M_contig35_10737_1, E_crouaniorum_2c_M_contig37_11161_1, E_crouaniorum_2c_M_contig44_12953_1